Pathway: Quorum sensing - Aliiglaciecola sp. LCG003
KEGG pathway alii02024
Organism: Aliiglaciecola sp. LCG003 (Prokaryotes > Bacteria > other Gammaproteobacteria > Aliiglaciecola)
Genes are placed on KEGG's reference pathway by orthology. The organism may not use every step.
Class: Cellular Processes > Cellular community - prokaryotes

[Interactions and regulation (reference wiring, genes placed by orthology)]
  QR722_06945 [qseC]/QR722_18335 [qseC] activates QR722_06940 [qseB] and QR722_12285 [glrR] by phosphorylation.
  QR722_12295 [glrK] activates QR722_12285 [glrR] by phosphorylation.
  QR722_13220 [crp]/QR722_18020 [crp] induces expression of QR722_01710 [zur].

[Genes]
  hfq (QR722_01765): RNA chaperone Hfq [K03666]
  QR722_07415: anthranilate synthase component 1 [K01657; EC 4.1.3.27]
  QR722_07410: aminodeoxychorismate/anthranilate synthase component II [K01658; EC 4.1.3.27]
  QR722_11905: 3-deoxy-7-phosphoheptulonate synthase class II [K01626; EC 2.5.1.54]
  QR722_12380: 3-deoxy-7-phosphoheptulonate synthase [K01626; EC 2.5.1.54]
  QR722_06945: histidine kinase dimerization/phospho-acceptor domain-containing protein [K07645; EC 2.7.13.3]
  QR722_18335: ATP-binding protein [K07645; EC 2.7.13.3]
  QR722_06940: response regulator transcription factor [K07666]
  QR722_12295: HAMP domain-containing sensor histidine kinase [K07711; EC 2.7.13.3]
  QR722_12285: sigma 54-interacting transcriptional regulator [K07715]
  QR722_15180: ABC transporter substrate-binding protein [K02055]
  QR722_12030: class I adenylate-forming enzyme family protein [K01897; EC 6.2.1.3]
  fadD (QR722_12755): long-chain-fatty-acid--CoA ligase FadD [K01897; EC 6.2.1.3]
  QR722_13220: Crp/Fnr family transcriptional regulator [K10914]
  QR722_18020: Crp/Fnr family transcriptional regulator [K10914]
  QR722_01710: transcriptional repressor [K09823]
  ribA (QR722_00920): GTP cyclohydrolase II [K01497; EC 3.5.4.25]
  ribD (QR722_13885): bifunctional diaminohydroxyphosphoribosylaminopyrimidine deaminase/5-amino-6-(5-phosphoribosylamino)uracil reductase RibD [K11752; EC 3.5.4.26, 1.1.1.193]
  yidC (QR722_19340): membrane protein insertase YidC [K03217]
  QR722_04475: S8 family serine peptidase [K14645; EC 3.4.21.-]
  secE (QR722_02055): preprotein translocase subunit SecE [K03073]
  secG (QR722_10555): preprotein translocase subunit SecG [K03075]
  secY (QR722_03750): preprotein translocase subunit SecY [K03076]
  yajC (QR722_13955): preprotein translocase subunit YajC [K03210]
  secA (QR722_15450): preprotein translocase subunit SecA [K03070; EC 7.4.2.8]
  ftsY (QR722_17685): signal recognition particle-docking protein FtsY [K03110]
  secB (QR722_03055): protein-export chaperone SecB [K03071]
  ffh (QR722_06250): signal recognition particle protein [K03106; EC 3.6.5.4]
